Pathway: Nucleotide excision repair - Glutamicibacter arilaitensis
KEGG pathway aai03420
Organism: Glutamicibacter arilaitensis (Prokaryotes > Bacteria > Actinomycetota > Glutamicibacter)
Projected from a reference pathway through KEGG orthologs, so not all of it need apply to this organism.
Class: Genetic Information Processing > Replication and repair

Genes
- mfd (AARI_08170): transcription-repair-coupling factor [K03723; EC 5.6.2.4]
- uvrA (AARI_19110): excinuclease ABC subunit A [K03701]
- uvrA (AARI_27520): excinuclease ABC subunit A [K03701]
- uvrB (AARI_19250): excinuclease ABC subunit B [K03702]
- uvrC (AARI_19080): excinuclease ABC subunit C [K03703]
- pcrA (AARI_05680): ATP-dependent DNA helicase PcrA [K03657; EC 5.6.2.4]
- AARI_21330: putative ATP-dependent DNA helicase [K03657; EC 5.6.2.4]
- AARI_21360: putative ATP-dependent DNA helicase [K03657; EC 5.6.2.4]
- polA (AARI_19350): DNA polymerase I [K02335; EC 2.7.7.7]
- ligA (AARI_08620): DNA ligase [K01972; EC 6.5.1.2]
